L-kynurenine degradation in Fonticula alba

Class: Amino-acid degradation. Proteins placed by automatic annotation (unreviewed entries).

Sub-pathway: L-alanine and anthranilate from L-kynurenine
Step 1 of 1: kynureninase (EC 3.7.1.3). Genes: KYNU (H696_04459, A0A058Z440)
  3-hydroxy-L-kynurenine + H2O = 3-hydroxyanthranilate + L-alanine + H(+) [RHEA:25143]
  L-kynurenine + H2O = anthranilate + L-alanine + H(+) [RHEA:16813]
